trans-lycopene biosynthesis II (oxygenic phototrophs and green sulfur bacteria)

Organism: Brassica oleracea var. oleracea
Source: Boleracea_oleraceaCyc enzyme list, placed on PMN pathways by enzyme name (computationally predicted pathway/genome database)

Identifier: PWY-6475
Pathway class: Lycopene Biosynthesis
Part of: superpathway of carotenoid biosynthesis in plants
Linked pathways: geranylgeranyl diphosphate -> geranylgeranyl diphosphate biosynthesis
Evidence in the reference record: computational

Summary (from the reference record of this pathway):
General Background all-trans-lycopene is a bright red carotenoid pigment and phytochemical found in many photosynthetic organisms. Its name is derived from the name of the tomato plant, Solanum lycopersicum, in which it is found in large amounts. all-trans-lycopene is an important intermediate in the biosynthesis of many carotenoids, which are responsible for pigmentation, photosynthesis, and photo-protection in plants, algae, and other photosynthetic organisms. About This Pathway The first committed step of carotenoid biosynthesis is that of the formation of 15-cis-phytoene from all-trans-geranyl-geranyl diphosphate. This conversion is in fact a two-step reaction catalyzed by the enzyme phytoene synthase. Bacteria and plants differ in their conversion of 15-cis-phytoene to all-trans-lycopene. This pathway describes the pathway found in plant and cyanobacteria, while the bacterial pathway is described in trans-lycopene biosynthesis I (bacteria). The first committed step of carotenoid biosynthesis is that of the formation of 15-cis-phytoene from all-trans-geranyl-geranyl diphosphate. This conversion is in fact a two-step reaction catalyzed by the enzyme phytoene synthase. In plants 15-cis-phytoene then undergoes a series of four desaturation reactions leading to the formation of all-trans-lycopene via 9,15,9'-tri-cis-ζ-carotene, 9,9'-di-cis-ζ-carotene and prolycopene. To catalyze this transofrmation, plants and cyanobacteria require two phylogenetically related desaturases and two isomerases, encoded by PDS, Z-ISO, ZDS and CRTISO. The first desaturase, phytoene desaturase (PDS), removes two hydrogens and introduces trans double bonds at 11 and 11', along with a cis bond at the 9 and 9' double bond positions, producing 9,15,9'-tri-cis-ζ-carotene which is isomerized at the 15-cis double bond to 9,9'-di-cis-ζ-carotene by ζ-carotene isomerase (Z-ISO). The downstream steps in the pathway are still under investigation. In one proposed route for all-trans-lycopene formation, the second desaturase, ζ-carotene desaturase (ZDS), removes two hydrogens and introduces cis double bonds at the 7 and 7' positions, leading to formation of conjugated cis double bonds at 7,9 and 7', 9'. Finally, the second isomerase, carotene isomerase (CRTISO), isomerizes the cis double bonds at 7,9 and 7', 9', producing all-trans-lycopene [PMID 18948076, 20335404]. The accumulation of prolycopene in tangerine tomato mutants [PMID 15557094], as well as the biochemical activities tested for CRTISO and ZDS support the existence of this branch of the pathway [PMID 18948076, 15557094]. However, in vitro enzymatic assays reveal that carotene isomerase (CRTISO) can also act directly on 7,9,9'-cis-neurosporene indicating that an isomerization of this intermediate might precede the second desaturation. If this is the case, then the following reaction from 9'-cis-neurosporene to 7',9'-cis-lycopene would be expected to be catalyzed by a ZDS enzyme. The final proposed step in this pathway has not been experimentally verified but researchers hypothesize that CRTISO would catalyze this alternate reaction that leads to the production of all-trans-lycopene [PMID 15557094]. Additional assays revealed that plants use oxidized plastoquinones as electron acceptors in the desaturation sequence. Further research will be required to determine whether different plant species use one or more of these alternative routes for producing all-trans-lycopene in vivo.

Steps:
1. 2 geranylgeranyl diphosphate => prephytoene diphosphate + diphosphate (EC 2.5.1.32; 2.5.1.32-RXN)
   no enzyme is linked to this step in the database
2. prephytoene diphosphate => 15-cis-phytoene + diphosphate (EC 2.5.1.32; RXNARA-8002)
   no enzyme is linked to this step in the database
3. 15-cis-phytoene + a plastoquinone => 15,9'-di-cis-phytofluene + a plastoquinol (RXN-12243)
   enzyme: 15-cis phytoene desaturase, encoded by Bo3g149200, Bo5g138210, Bo3g149210, Bo4g127210
4. 15,9'-di-cis-phytofluene + a plastoquinone => 9,15,9'-tri-cis-ζ-carotene + a plastoquinol (RXN-12244)
   enzyme: 15-cis phytoene desaturase, encoded by Bo3g149200, Bo5g138210, Bo3g149210, Bo4g127210
5. 9,15,9'-tri-cis-ζ-carotene <=> 9,9'-di-cis-ζ-carotene (EC 5.2.1.12; RXN-11354; spontaneous)
   enzyme: zeta-carotene isomerase, encoded by Bo5g013300
6. 9,9'-di-cis-ζ-carotene + an electron-transfer quinone => 7,9,9'-cis-neurosporene + an electron-transfer quinol (RXN-11356)
   enzyme: zeta-carotene desaturase, encoded by Bo5g146930
7. 7,9,9'-cis-neurosporene + an electron-transfer quinone => prolycopene + an electron-transfer quinol (RXN-11357)
   no enzyme is linked to this step in the database
8. prolycopene => all-trans-lycopene (EC 5.2.1.13; RXN-8042)
   enzyme: prolycopene isomerase, encoded by Bo8g114430, Bo9g053390

Genes (8): Bo3g149200, Bo5g138210, Bo3g149210, Bo4g127210, Bo5g013300, Bo5g146930, Bo8g114430, Bo9g053390
